Organism: Schrenkiella parvula
Source: MapMan bin assignment (PLAZA 5.0)

Genes assigned to this bin (1):
- Sp7g37050

MapMan bin: Protein translocation > nucleus > nucleocytoplasmic transport > nuclear pore complex (NPC) > inner ring > scaffold nucleoporin (NUP188)
Identifier: 23.5.1.1.2.2
Parent bin: Protein translocation > nucleus > nucleocytoplasmic transport > nuclear pore complex (NPC) > inner ring
